A KEGG organism pathway
Organism: Aquipseudomonas campi (Prokaryotes > Bacteria > other Gammaproteobacteria > Aquipseudomonas)
The steps and any description are KEGG's general ones. This genome's genes are matched to them by orthology.

[Interactions and regulation (reference wiring, genes placed by orthology)]
ptsP activates HNE05_01735 [ptsO] by phosphorylation.
HNE05_01735 [ptsO] activates ptsN by phosphorylation.
Nitrogen is linked to ptsN (relation type not given).

[Genes]
ptsP (HNE05_19075): phosphoenolpyruvate--protein phosphotransferase [K08484; EC 2.7.3.9]
HNE05_01735: HPr family phosphocarrier protein [K08485]
ptsN (HNE05_01745): PTS IIA-like nitrogen regulatory protein PtsN [K02806; EC 2.7.1.-]

This pathway is Phosphotransferase system (PTS) - Aquipseudomonas campi.
KEGG pathway pcam02060
Class: Environmental Information Processing > Membrane transport
